Reactions with no subsystem in Collinsella aerofaciens ERR2230127
Subsystem of AGORA2 Collinsella aerofaciens ERR2230127, a genome-scale metabolic model of Collinsella aerofaciens ERR2230127, version 2.01. It holds 5 reactions and 6 genes.

- ADP [cytosol] + 4 H+ [extracellular space] + phosphate [cytosol] => ATP [cytosol] + H2O [cytosol] + 3 H+ [cytosol]. ATP synthase (four protons for one ATP) (EC 3.6.3.14), encoded by ERR2230127.contigs.RAST.CDS.1562 and ERR2230127.contigs.RAST.CDS.1561 and unknown genes and ERR2230127.contigs.RAST.CDS.1559 and unknown genes and ERR2230127.contigs.RAST.CDS.1558 and ERR2230127.contigs.RAST.CDS.1560. MetaNetX MNXR81785.
- Reduced ferredoxin + NADP+ => Oxidized ferredoxin + H+ + NADPH in the cytosol. frdo (EC 1.18.1.2), no gene assigned.
- Reduced ferredoxin => Oxidized ferredoxin + Hydrogen in the cytosol. hydrogen:ferredoxin oxidoreductase (EC 1.12.7.2), no gene assigned.
- 2 H+ [cytosol] + Nitrate [cytosol] + Ubiquinol-8 [cytosol] => H2O [cytosol] + 2 H+ [extracellular space] + Nitrite [cytosol] + Ubiquinone-8 [cytosol]. Nitrate reductase (Ubiquinol-8) (EC 1.7.99.4), encoded by unknown gene and ERR2230127.contigs.RAST.CDS.1073 and unknown genes. MetaNetX MNXR55771.
- 0.0030965 10-Formyltetrahydrofolate + 0.0030965 2-Demethylmenaquinone 8 + 0.0030965 5-Methyltetrahydrofolate + 0.0030965 acyl carrier protein + 0.025011 Peptidoglycan polymer (n subunits) + 0.0030965 Adenosylcobalamin + 0.42793 L-alanine + 0.0030965 S-Adenosyl-L-methionine + 0.2467 L-arginine + 0.20083 L-asparagine + 0.20083 L-aspartate + 40.1102 ATP + 0.0030965 calcium(2+) + 0.0030965 Chloride + 0.010648 cardiolipin (tetraoctadecanoyl, n-C18:0) + 0.010648 cardiolipin (14-methyl-hexadecanoyl, anteiso-C17) + 0.010648 cardiolipin (15-methyl-hexadecanoyl, iso-C17) + 0.0030965 CoA + 0.0030965 Co2+ + 0.084104 CTP + 0.0030965 Cu2+ + 0.076147 L-cysteine + 0.012808 dATP + 0.01923 dCTP + 0.01923 dGTP + DNA replication + 0.012808 dTTP + 0.0030965 FAD + 0.0030965 Fe2+ + 0.0030965 Fe3+ + 0.21909 L-glutamine + 0.21909 L-glutamate + 0.50987 Glycine + 0.001806 glycerol teichoic acid (n=45), linked, unsubstituted + 0.001806 glycerol teichoic acid (n=45), linked, D-ala substituted + 0.001806 glycerol teichoic acid (n=45), linked, glucose substituted + 0.0030965 Reduced glutathione + 0.13541 GTP + 35.5403 H2O + 0.079264 L-histidine + 0.2418 L-isoleucine + 0.0030965 potassium + 0.37539 L-leucine + 0.28544 L-lysine + 0.1278 L-methionine + 0.0030965 magnesium + 0.0030965 Mn2+ + 0.0030965 Menaquinone 8 + 0.0030965 NAD+ + 0.0030965 NADP+ + 0.010648 phosphatidylethanolamine (dioctadecanoyl, n-C18:0) + 0.010648 Phosphatidylethanolamine (14-methyl-hexadecanoyl, anteiso-C17) + 0.010648 Phosphatidylethanolamine (15-methyl-hexadecanoyl, iso-C17) + 0.010648 Phosphatidylglycerol (dioctadecanoyl, n-C18:0) + 0.010648 Phosphatidylglycerol (14-methyl-hexadecanoyl, anteiso-C17) + 0.010648 Phosphatidylglycerol (15-methyl-hexadecanoyl, iso-C17) + 0.15452 L-phenylalanine + 0.0030965 Protoheme + 0.18435 L-proline + Protein biosynthesis + 0.0030965 Putrescine + 0.0030965 Pyridoxal 5-phosphate + 0.0030965 Ubiquinone-8 + 0.0030965 Riboflavin + RNA transcription + 0.17946 L-serine + 0.0030965 Siroheme + 0.0030965 sulfate + 0.0030965 Spermidine + 0.001885 minor teichoic acid (acetylgalactosamine glucose phosphate, n=30) + 0.0030965 5,6,7,8-Tetrahydrofolate + 0.0030965 Thiamine diphosphate + 0.21107 L-threonine + 0.047202 L-tryptophan + 0.12068 L-tyrosine + 0.025011 Undecaprenyl diphosphate + 0.090832 UTP + 0.35223 L-valine + 0.0030965 Zinc => 0.025011 Peptidoglycan polymer (n-1 subunits) + 40 ADP + 0.0030965 apoprotein + Produced biomass + 0.0030965 Cobinamide + 0.0030965 5,6-Dimethylbenzimidazole + 40 H+ + 39.9969 phosphate + 0.48459 Diphosphate in the cytosol. bio1, no gene assigned.

Genes: ERR2230127.contigs.RAST.CDS.1562, ERR2230127.contigs.RAST.CDS.1561, ERR2230127.contigs.RAST.CDS.1559, ERR2230127.contigs.RAST.CDS.1558, ERR2230127.contigs.RAST.CDS.1560, ERR2230127.contigs.RAST.CDS.1073